Chromatin organisation > nucleosome remodeling > SWR1 chromatin remodeling complex > ATPase component PIE1
Glycine max, MapMan bin assignment (MapMan store resource 533)

Identifier: 12.4.4.1
Parent bin: Chromatin organisation > nucleosome remodeling > SWR1 chromatin remodeling complex

Genes assigned to this bin (2):
- LOC100794898 (protein PHOTOPERIOD-INDEPENDENT EARLY FLOWERING 1)
- LOC100795613 (protein PHOTOPERIOD-INDEPENDENT EARLY FLOWERING 1)
